# Pentose phosphate pathway - Avibacterium paragallinarum
KEGG pathway apag00030
Organism: Avibacterium paragallinarum (Prokaryotes > Bacteria > other Gammaproteobacteria > Avibacterium)
Genes are placed on KEGG's reference pathway by orthology. The organism may not use every step.
Class: Metabolism > Carbohydrate metabolism

The pentose phosphate pathway is a process of glucose turnover that produces NADPH as reducing equivalents and pentoses as essential parts of nucleotides. There are two different phases in the pathway. One is irreversible oxidative phase in which glucose-6P is converted to ribulose-5P by oxidative decarboxylation, and NADPH is generated. The other is reversible non-oxidative phase in which phosphorylated sugars are interconverted to generate xylulose-5P, ribulose-5P, and ribose-5P. Phosphoribosyl pyrophosphate (PRPP) formed from ribose-5P is an activated compound used in the biosynthesis of histidine and purine/pyrimidine nucleotides. This pathway map also shows the Entner-Doudoroff pathway where 6-P-gluconate is dehydrated and then cleaved into pyruvate and glyceraldehyde-3P.

Pentose phosphate pathway, oxidative phase, glucose-6P => ribulose-5P (module M00006, complete in this genome)
1) beta-D-Glucose 6-phosphate => D-Glucono-1,5-lactone 6-phosphate. beta-D-Glucose 6-phosphate + NADP+ <=> D-Glucono-1,5-lactone 6-phosphate + NADPH + H+ (R02736, EC 1.1.1.363, 1.1.1.49). Catalysed by glucose-6-phosphate 1-dehydrogenase: EIA51_01375. Alternatively: beta-D-Glucose 6-phosphate + NAD+ <=> D-Glucono-1,5-lactone 6-phosphate + NADH + H+ (R10907, EC 1.1.1.363). Catalysed by glucose-6-phosphate 1-dehydrogenase: EIA51_01375.
2) D-Glucono-1,5-lactone 6-phosphate => 6-Phospho-D-gluconate. D-Glucono-1,5-lactone 6-phosphate + H2O <=> 6-Phospho-D-gluconate (R02035, EC 3.1.1.31). Catalysed by 6-phosphogluconolactonase: pgl (EIA51_01370).
3) 6-Phospho-D-gluconate => D-Ribulose 5-phosphate. 6-Phospho-D-gluconate + NADP+ <=> D-Ribulose 5-phosphate + CO2 + NADPH + H+ (R01528, EC 1.1.1.44). Catalysed by 6-phosphogluconate dehydrogenase: gnd (EIA51_01355). Alternatively: 6-Phospho-D-gluconate + NAD+ <=> D-Ribulose 5-phosphate + CO2 + NADH + H+ (R10221, EC 1.1.1.343). Catalysed by 6-phosphogluconate dehydrogenase: gnd.

Pentose phosphate pathway (Pentose phosphate cycle) (module M00004, partly present)
1) beta-D-Glucose 6-phosphate => D-Glucono-1,5-lactone 6-phosphate. Reaction R02736 (EIA51_01375), as in step 1 of module M00006. Alternatively: Reaction R10907 (EIA51_01375), as in step 1 of module M00006.
2) D-Glucono-1,5-lactone 6-phosphate => 6-Phospho-D-gluconate. Reaction R02035 (pgl), as in step 2 of module M00006.
3) 6-Phospho-D-gluconate => D-Ribulose 5-phosphate. Reaction R01528 (gnd), as in step 3 of module M00006. Alternatively: Reaction R10221 (gnd), as in step 3 of module M00006.
4) D-Ribulose 5-phosphate <=> D-Xylulose 5-phosphate (R01529, EC 5.1.3.1). Catalysed by ribulose-phosphate 3-epimerase: EIA51_01930.
5) From the product of step 3: D-Ribulose 5-phosphate <=> D-Ribose 5-phosphate. Reaction R01056. No gene is listed for this step.
6) D-Ribose 5-phosphate + D-Xylulose 5-phosphate <=> Sedoheptulose 7-phosphate + D-Glyceraldehyde 3-phosphate. Sedoheptulose 7-phosphate + D-Glyceraldehyde 3-phosphate <=> D-Ribose 5-phosphate + D-Xylulose 5-phosphate (R01641, EC 2.2.1.1). Catalysed by transketolase: tkt (EIA51_11265).
7) Sedoheptulose 7-phosphate + D-Glyceraldehyde 3-phosphate <=> D-Erythrose 4-phosphate + D-Fructose 6-phosphate (R08575, EC 2.2.1.2). Catalysed by transaldolase: tal (EIA51_11030).
8) D-Erythrose 4-phosphate + D-Xylulose 5-phosphate <=> D-Fructose 6-phosphate + D-Glyceraldehyde 3-phosphate. D-Fructose 6-phosphate + D-Glyceraldehyde 3-phosphate <=> D-Erythrose 4-phosphate + D-Xylulose 5-phosphate (R01067, EC 2.2.1.1). Catalysed by transketolase: tkt.
9) D-Fructose 6-phosphate <=> alpha-D-Glucose 6-phosphate. alpha-D-Glucose 6-phosphate <=> D-Fructose 6-phosphate (R13199, EC 5.3.1.9). Catalysed by glucose-6-phosphate isomerase: EIA51_07100.
10) alpha-D-Glucose 6-phosphate <=> beta-D-Glucose 6-phosphate (R02739, EC 5.3.1.9). Catalysed by glucose-6-phosphate isomerase: EIA51_07100.

Formaldehyde assimilation, ribulose monophosphate pathway (module M00345, partly present)
1) D-Ribulose 5-phosphate + Formaldehyde <=> D-arabino-Hex-3-ulose 6-phosphate. Reaction R05338. No gene is listed for this step.
2) D-arabino-Hex-3-ulose 6-phosphate <=> D-Fructose 6-phosphate. Reaction R05339. No gene is listed for this step.
3) D-Fructose 6-phosphate => D-Fructose 1,6-bisphosphate. ATP + D-Fructose 6-phosphate <=> ADP + D-Fructose 1,6-bisphosphate (R00756, EC 2.7.1.11). Catalysed by 6-phosphofructokinase 1: pfkA (EIA51_09080).
4) D-Fructose 1,6-bisphosphate <=> D-Glyceraldehyde 3-phosphate. D-Fructose 1,6-bisphosphate <=> Glycerone phosphate + D-Glyceraldehyde 3-phosphate (R01068, EC 4.1.2.13). Catalysed by fructose-bisphosphate aldolase, class II: EIA51_10335.

Further reactions
2-Dehydro-3-deoxy-6-phospho-D-gluconate <=> D-Glyceraldehyde 3-phosphate + Pyruvate (R05605, EC 4.1.2.14). Catalysed by 2-dehydro-3-deoxyphosphogluconate aldolase / (4S)-4-hydroxy-2-oxoglutarate aldolase: eda (EIA51_03590).
D-Ribose 5-phosphate <=> 5-Phospho-alpha-D-ribose 1-diphosphate. ATP + D-Ribose 5-phosphate <=> AMP + 5-Phospho-alpha-D-ribose 1-diphosphate (R01049, EC 2.7.6.1). Catalysed by ribose-phosphate pyrophosphokinase: EIA51_08355.
2-Dehydro-3-deoxy-D-gluconate => 2-Dehydro-3-deoxy-6-phospho-D-gluconate. ATP + 2-Dehydro-3-deoxy-D-gluconate <=> ADP + 2-Dehydro-3-deoxy-6-phospho-D-gluconate (R01541, EC 2.7.1.45). Catalysed by 2-dehydro-3-deoxygluconokinase: EIA51_03595.
D-Fructose 1,6-bisphosphate => D-Fructose 6-phosphate. D-Fructose 1,6-bisphosphate + H2O <=> D-Fructose 6-phosphate + Orthophosphate (R00762, EC 3.1.3.11). Catalysed by fructose-1,6-bisphosphatase II: glpX (EIA51_00495); fructose-1,6-bisphosphatase I: EIA51_03940.
alpha-D-Glucose 6-phosphate <=> beta-D-Fructose 6-phosphate (R02740, EC 5.3.1.9). Catalysed by glucose-6-phosphate isomerase: EIA51_07100.
D-Gluconic acid => 6-Phospho-D-gluconate. ATP + D-Gluconic acid <=> ADP + 6-Phospho-D-gluconate (R01737, EC 2.7.1.12). Catalysed by gluconokinase: EIA51_06520.
D-Ribose <=> D-Ribose 5-phosphate. ATP + D-Ribose <=> ADP + D-Ribose 5-phosphate (R01051, EC 2.7.1.15). Catalysed by ribokinase: EIA51_05430.
alpha-D-Ribose 1-phosphate <=> D-Ribose 5-phosphate (R01057, EC 5.4.2.7). Catalysed by phosphopentomutase: deoB (EIA51_09560).
2-Deoxy-D-ribose 1-phosphate <=> 2-Deoxy-D-ribose 5-phosphate (R02749, EC 5.4.2.7). Catalysed by phosphopentomutase: deoB.
2-Deoxy-D-ribose 5-phosphate <=> D-Glyceraldehyde 3-phosphate. 2-Deoxy-D-ribose 5-phosphate <=> D-Glyceraldehyde 3-phosphate + Acetaldehyde (R01066, EC 4.1.2.4). Catalysed by deoxyribose-phosphate aldolase: EIA51_01275.
Deoxyribose <=> 2-Deoxy-D-ribose 5-phosphate. 2-Deoxy-D-ribose 5-phosphate + ADP <=> Deoxyribose + ATP (R02750, EC 2.7.1.15). Catalysed by ribokinase: EIA51_05430.

Modules complete in this genome
PRPP biosynthesis, ribose-5P => PRPP (M00005)
Pentose phosphate pathway, oxidative phase, glucose-6P => ribulose-5P (M00006)
